L-cysteine biosynthesis in Aerosticca soli

Class: Amino-acid biosynthesis. Proteins placed by automatic annotation (unreviewed entries).

Sub-pathway: L-cysteine from L-serine
Step 1 of 2. Genes: ALSL_1932 (A0A2Z6E7V0)
  succinyl-CoA + L-serine = O-succinyl-L-serine + CoA [RHEA:52820]
Step 2 of 2: cysteine synthase (EC 2.5.1.47). Genes: ALSL_0639 (A0A2Z6E2L0)
  O-acetyl-L-serine + hydrogen sulfide = L-cysteine + acetate [RHEA:14829]
